Menaquinone biosynthesis in Longitalea SCSIO 12813

Genome GCF_030845195.1 (Bacteroidota); 8 of 12 orthologous groups present.

- MenF, Isochorismate synthase (COG1169; EC 5.4.4.2): RA156_RS02215 (WP_306642434.1, 325 aa)
- MenD, 2-succinyl-5-enolpyruvyl-6-hydroxy-3-cyclohexene-1-carboxylate synthase (COG1165; EC 2.2.1.9): RA156_RS02210 (WP_306642432.1, 562 aa)
- MenH, 2-succinyl-6-hydroxy-2,4-cyclohexadiene-1-carboxylate synthase (COG0596; EC 4.2.99.20): RA156_RS06990 (WP_306643850.1, 226 aa), RA156_RS10845 (WP_306640079.1, 260 aa), RA156_RS11770 (WP_306640296.1, 271 aa), RA156_RS11990 (WP_306640340.1, 253 aa), RA156_RS13595 (WP_306640826.1, 214 aa), RA156_RS13820 (WP_306640899.1, 255 aa), RA156_RS14040 (WP_306640973.1, 260 aa)
- MenE/FadK, O-succinylbenzoic acid-CoA ligase (COG0318; EC 6.2.1.26): RA156_RS00590 (WP_306641926.1, 334 aa), RA156_RS02180 (WP_306642421.1, 332 aa), RA156_RS12855 (WP_306640615.1, 511 aa)
- MenB, 1,4-dihydroxy-2-naphthoyl-CoA synthase (COG0447; EC 4.1.3.36): RA156_RS02205 (WP_306642430.1, 273 aa)
- FadM, 1,4-dihydroxy-2-naphthoyl-CoA hydrolase (COG0824; EC 3.1.2.28): RA156_RS06500 (WP_306643752.1, 133 aa), RA156_RS08315 (WP_306644116.1, 143 aa)
- MenA, 1,4-dihydroxy-2-naphthoate polyprenyltransferase (COG1575; EC 2.5.1.74): RA156_RS02195 (WP_306642426.1, 298 aa)
- MtnN, Futalosine hydrolase (COG0775; EC 3.2.2.26): RA156_RS10020 (WP_306639848.1, 257 aa)
Not found in this genome: MenC (COG1441), MqnA (COG1427), Add (COG1816), MqnD (COG2107)
